Organism: Nonomuraea phyllanthi. Proteins placed by automatic annotation (unreviewed entries).

Member: thymidylate synthase (FAD) (EC 2.1.1.148). Genes: thyX (FH608_015050, A0A5C4WKI8)
  dUMP + (6R)-5,10-methylene-5,6,7,8-tetrahydrofolate + NADPH + H(+) = dTMP + (6S)-5,6,7,8-tetrahydrofolate + NADP(+) [RHEA:29043]

Pathway: dTTP biosynthesis (pyrimidine metabolism) in Nonomuraea phyllanthi.
